Riboflavin biosynthesis in Syntrophaceticus schinkii

Class: Cofactor biosynthesis. Proteins placed by automatic annotation (unreviewed entries).

Sub-pathway: 2-hydroxy-3-oxobutyl phosphate from D-ribulose 5-phosphate
Step 1 of 1: 3,4-dihydroxy-2-butanone-4-phosphate synthase (EC 4.1.99.12); GTP cyclohydrolase II (EC 3.5.4.25). Genes: ribAB (SSCH_1460005, A0A0B7MC18)
  D-ribulose 5-phosphate = (2S)-2-hydroxy-3-oxobutyl phosphate + formate + H(+) [RHEA:18457]
  GTP + 4 H2O = 2,5-diamino-6-hydroxy-4-(5-phosphoribosylamino)-pyrimidine + formate + 2 phosphate + 3 H(+) [RHEA:23704]

Sub-pathway: 5-amino-6-(D-ribitylamino)uracil from GTP
Step 2 of 4: diaminohydroxyphosphoribosylaminopyrimidine deaminase (EC 3.5.4.26); 5-amino-6-(5-phosphoribosylamino)uracil reductase (EC 1.1.1.193). Genes: ribD (SSCH_470050, A0A0B7MN72)
  2,5-diamino-6-hydroxy-4-(5-phosphoribosylamino)-pyrimidine + H2O + H(+) = 5-amino-6-(5-phospho-D-ribosylamino)uracil + NH4(+) [RHEA:21868]
  5-amino-6-(5-phospho-D-ribitylamino)uracil + NADP(+) = 5-amino-6-(5-phospho-D-ribosylamino)uracil + NADPH + H(+) [RHEA:17845]

Sub-pathway: riboflavin from 2-hydroxy-3-oxobutyl phosphate and 5-amino-6-(D-ribitylamino)uracil
Step 1 of 2: 6,7-dimethyl-8-ribityllumazine synthase (EC 2.5.1.78). Genes: ribH (SSCH_1460004, A0A0B7MIN6)
  (2S)-2-hydroxy-3-oxobutyl phosphate + 5-amino-6-(D-ribitylamino)uracil = 6,7-dimethyl-8-(1-D-ribityl)lumazine + phosphate + 2 H2O + H(+) [RHEA:26152]
